DTTP biosynthesis in Pigmentiphaga humi

Class: Pyrimidine metabolism. Proteins placed by automatic annotation (unreviewed entries).

Member: thymidylate synthase (EC 2.1.1.45). Genes: thyA (PIGHUM_02284, A0A3P4B1Q2)
  dUMP + (6R)-5,10-methylene-5,6,7,8-tetrahydrofolate = 7,8-dihydrofolate + dTMP [RHEA:12104]
